Ergosterol biosynthesis in Microbotryum saponariae

Class: Steroid metabolism. Proteins placed by automatic annotation (unreviewed entries).

Other members. Genes: BZ3500_MVSOF-1268-A1-R1_CHR8-1G09914 (A0A2X0MV18)
